A KEGG organism pathway
Organism: Francisella cf. novicida Fx1 (Prokaryotes > Bacteria > other Gammaproteobacteria > Francisella)
Genes are placed on KEGG's reference pathway by orthology. The organism may not use every step.

[Interactions and regulation (reference wiring, genes placed by orthology)]
FNFX1_1659 [qseC] activates FNFX1_1502 [qseB] and FNFX1_1755 [kdpE] by phosphorylation.

[Genes]
FNFX1_1093: RNA-binding protein Hfq [K03666]
FNFX1_1817: Anthranilate synthase, aminase component TrpAa [K01657; EC 4.1.3.27]
FNFX1_0832: Para-aminobenzoate synthase, amidotransferase component PabAb [K01658; EC 4.1.3.27]
FNFX1_1816: Anthranilate synthase, amidotransferase component TrpAb [K01658; EC 4.1.3.27]
FNFX1_0851: 2-keto-3-deoxy-D-arabino-heptulosonate-7-phosphate synthase I alpha, AroA I alpha [K01626; EC 2.5.1.54]
FNFX1_1659: sensor kinase [K07645; EC 2.7.13.3]
FNFX1_1502: DNA-binding response regulator [K07666]
FNFX1_1755: DNA-binding response regulator KdpE [K07667]
FNFX1_1742: Glutamate decarboxylase [K01580; EC 4.1.1.15]
FNFX1_1574: amino acid transporter [K20265]
FNFX1_1567: hypothetical protein [K20265]
FNFX1_0857: putative amino acid transporter [K20265]
FNFX1_0561: hypothetical protein [K20265]
FNFX1_0320: amino acid transporter [K20265]
FNFX1_1316: Long-chain-fatty-acid--CoA ligase [K01897; EC 6.2.1.3]
FNFX1_1473: Long-chain-fatty-acid--CoA ligase [K01897; EC 6.2.1.3]
FNFX1_0895: Zinc uptake regulation protein ZUR [K09823]
FNFX1_0106: Diaminohydroxyphosphoribosylaminopyrimidine deaminase / 5-amino-6-(5-phosphoribosylamino)uracil reductase [K11752; EC 3.5.4.26, 1.1.1.193]
FNFX1_1629: Oligopeptide ABC transporter, periplasmic oligopeptide-binding protein oppA [K15580]
FNFX1_1628: Oligopeptide transport system permease protein oppB [K15581]
FNFX1_1627: Oligopeptide transport system permease protein oppC [K15582]
FNFX1_1626: Oligopeptide transport ATP-binding protein oppD [K15583]
FNFX1_1625: peptide/opine/nickel uptake transporter (PepT) family protein [K10823]
FNFX1_0063: OxaI/YidC membrane insertion protein [K03217]
FNFX1_1613: Preprotein translocase subunit SecE [K03073]
FNFX1_1670: Preprotein translocase subunit SecG [K03075]
FNFX1_0263: Preprotein translocase secY subunit [K03076]
FNFX1_1142: Preprotein translocase subunit YajC [K03210]
FNFX1_0679: Protein export cytoplasm protein SecA ATPase RNA helicase [K03070; EC 7.4.2.8]
FNFX1_1631: Signal recognition particle receptor protein FtsY (alpha subunit) [K03110]
FNFX1_1539: Protein export cytoplasm chaperone protein (SecB, maintains protein to be exported in unfolded state) [K03071]
FNFX1_0113: Protein export cytoplasm chaperone protein (SecB, maintains protein to be exported in unfolded state) [K03071]
FNFX1_0852: Signal recognition particle, subunit Ffh SRP54 [K03106; EC 3.6.5.4]
FNFX1_0080: acid phosphatase [K01114; EC 3.1.4.3]

Name of this pathway: Quorum sensing - Francisella cf. novicida Fx1
KEGG pathway fcf02024
Class: Cellular Processes > Cellular community - prokaryotes

Quorum sensing (QS) is a regulatory system that allows bacteria to share information about cell density and adjust gene expression accordingly. All QS bacteria produce and release chemical signal molecules called autoinducers (AIs) that increase in concentration as a function of cell density. The most commonly studied AIs belong to one of the following three categories: acylated homoserine lactones, also referred to as AI-1, used by Gram-negative bacteria; peptide signals, used by Gram-positive bacteria; and AI-2, used by both Gram-negative and Gram-positive bacteria. QS can be divided into at least 4 steps: production of AIs by the bacterial cell; release of AIs, either actively or passively, into the surrounding environment; recognition of AIs by specific receptors; and leading to changes in gene regulation once they exceed a threshold concentration. The processes controlled by QS include virulence, competence, conjugation, antibiotic production, motility, sporulation, and biofilm formation.
